Valine, leucine, and isoleucine metabolism in Acinetobacter nosocomialis WC 487
Subsystem of AGORA2 Acinetobacter nosocomialis WC 487, a genome-scale metabolic model of Acinetobacter nosocomialis WC 487, version 2.01. It holds 36 reactions and 45 genes.

- (S)-3-Hydroxyisobutyryl-CoA + H2O => 3-hydroxy-2-methylpropanoate + CoA + H+ in the cytosol. 3-hydroxyisobutyryl-CoA hydrolase (EC 3.1.2.4), encoded by Acinetobacter_nosocomialis_WC_487__.RAST.CDS.1611 or Acinetobacter_nosocomialis_WC_487__.RAST.CDS.3538.
- 3-hydroxy-2-methylpropanoate + NAD+ => 2-methyl-3-oxopropanoate + H+ + NADH in the cytosol. 3 hydroxyisobutyrate dehydrogenase (EC 1.1.1.31), encoded by Acinetobacter_nosocomialis_WC_487__.RAST.CDS.1615 or (Acinetobacter_nosocomialis_WC_487__.RAST.CDS.3073 or Acinetobacter_nosocomialis_WC_487__.RAST.CDS.3257 or Acinetobacter_nosocomialis_WC_487__.RAST.CDS.1970 or Acinetobacter_nosocomialis_WC_487__.RAST.CDS.2890).
- 2-methyl-3-oxopropanoate + CoA + NAD+ => CO2 + NADH + Propanoyl-CoA in the cytosol. methylmalonate-semialdehyde dehydrogenase (EC 1.2.1.27), encoded by Acinetobacter_nosocomialis_WC_487__.RAST.CDS.1616 or Acinetobacter_nosocomialis_WC_487__.RAST.CDS.3616.
- 2 isobutyryl-CoA(4-) + O2 => 2 2-Methylprop-2-enoyl-CoA + 2 H2O in the cytosol. acyl-CoA dehydrogenase (Isobutiryl-CoA) (EC 1.3.8.1), encoded by Acinetobacter_nosocomialis_WC_487__.RAST.CDS.355 or Acinetobacter_nosocomialis_WC_487__.RAST.CDS.1961 or Acinetobacter_nosocomialis_WC_487__.RAST.CDS.1973 or Acinetobacter_nosocomialis_WC_487__.RAST.CDS.3256 or Acinetobacter_nosocomialis_WC_487__.RAST.CDS.1613 or Acinetobacter_nosocomialis_WC_487__.RAST.CDS.707 or Acinetobacter_nosocomialis_WC_487__.RAST.CDS.3310.
- FAD + isobutyryl-CoA(4-) <=> 2-Methylprop-2-enoyl-CoA + FADH2 in the cytosol. 2-Methylpropanoyl-coa[c]:(acceptor) 2,3-oxidoreductase (EC 1.3.8.1, 1.3.8.7, 1.3.99.12), encoded by Acinetobacter_nosocomialis_WC_487__.RAST.CDS.3485.
- (R)-2,3-Dihydroxy-3-methylbutanoate => 3-methyl-2-oxobutanoate + H2O in the cytosol. dihydroxy-acid dehydratase (2,3-dihydroxy-3-methylbutanoate) (EC 4.2.1.9), encoded by 903917.3.3252.peg.
- 3-Carboxy-3-hydroxy-4-methylpentanoate + CoA + H+ <=> 3-methyl-2-oxobutanoate + Acetyl-CoA + H2O in the cytosol. 3-methyl-2-oxobutanoate synthase (EC 2.3.3.13, 4.1.3.12), encoded by 903917.3.1325.peg.
- 2-Oxoglutarate + L-valine <=> 3-methyl-2-oxobutanoate + L-glutamate in the cytosol. Valine Transaminase (EC 2.6.1.42, 2.6.1.6), encoded by 903917.3.3016_18.peg.
- 2-Oxoglutarate + L-isoleucine <=> 3-methyl-2-oxopentanoate + L-glutamate in the cytosol. Isoleucine Transaminase (EC 2.6.1.42), encoded by 903917.3.3016_18.peg.
- 3-methyl-2-oxopentanoate + CoA + NAD+ => 2-methylbutanoyl-CoA(4-) + CO2 + NADH in the cytosol. 2-oxoisovalerate dehydrogenase (acylating; 3-methyl-2-oxopentanoate) (EC 1.2.1.25), no gene assigned.
- 2-methylbutanoyl-CoA(4-) + FAD <=> 2-methylcrotonoyl-CoA(4-) + FADH2 in the cytosol. (S)-2-methylbutanoyl-coa[c]:acceptor 2,3-oxidoreductase (EC 1.3.8.1, 1.3.8.7, 1.3.99.12), encoded by Acinetobacter_nosocomialis_WC_487__.RAST.CDS.3485.
- 2 2-methylbutanoyl-CoA(4-) + O2 => 2 2-methylcrotonoyl-CoA(4-) + 2 H2O in the cytosol. (S)-2-methylbutanoyl-CoA:oxygen 2,3-oxidoreductase (EC 1.3.8.1), encoded by (Acinetobacter_nosocomialis_WC_487__.RAST.CDS.410 or Acinetobacter_nosocomialis_WC_487__.RAST.CDS.2674 or Acinetobacter_nosocomialis_WC_487__.RAST.CDS.770) or (Acinetobacter_nosocomialis_WC_487__.RAST.CDS.1961 or Acinetobacter_nosocomialis_WC_487__.RAST.CDS.355 or Acinetobacter_nosocomialis_WC_487__.RAST.CDS.3256 or Acinetobacter_nosocomialis_WC_487__.RAST.CDS.707 or Acinetobacter_nosocomialis_WC_487__.RAST.CDS.1613 or Acinetobacter_nosocomialis_WC_487__.RAST.CDS.3310 or Acinetobacter_nosocomialis_WC_487__.RAST.CDS.1973).
- 2-Oxoglutarate + L-leucine <=> 4-methyl-2-oxopentanoate + L-glutamate in the cytosol. Leucine Transaminase (EC 2.6.1.42, 2.6.1.6, 2.6.1.67), encoded by 903917.3.3016_18.peg.
- 4-methyl-2-oxopentanoate + CoA + NAD+ <=> CO2 + Isovaleryl-CoA + NADH in the cytosol. 2-oxoisovalerate dehydrogenase (acylating; 4-methyl-2-oxopentaoate) (EC 1.2.1.25), no gene assigned.
- FAD + Isovaleryl-CoA <=> 3-methylbut-2-enoyl-CoA(4-) + FADH2 in the cytosol. 3-Methylbutanoyl-CoA:(acceptor) 2,3-oxidoreductase (EC 1.3.8.4), encoded by Acinetobacter_nosocomialis_WC_487__.RAST.CDS.1988.
- 3-methylbut-2-enoyl-CoA(4-) + ATP + Bicarbonate <=> trans-3-methylglutaconyl-CoA(5-) + ADP + H+ + phosphate in the cytosol. Methylcrotonyl-CoA carboxylase (EC 6.4.1.4), encoded by Acinetobacter_nosocomialis_WC_487__.RAST.CDS.1985 or (Acinetobacter_nosocomialis_WC_487__.RAST.CDS.1987 and unknown gene).
- Hydroxymethylglutaryl-CoA <=> trans-3-methylglutaconyl-CoA(5-) + H2O in the cytosol. (S)-3-Hydroxy-3-methylglutaryl-CoA hydro-lyase (EC 4.2.1.18), encoded by Acinetobacter_nosocomialis_WC_487__.RAST.CDS.1986.
- D-erythro-3-Methylmalate + NAD+ => 2-Oxobutanoate + CO2 + NADH in the cytosol. (2R,3S)-3-methylmalate:NAD+ oxidoreductase, encoded by 903917.3.2896.peg.
- 2-Oxobutanoate + Hydroxy ethyl Thiamin diphosphate <=> (S)-2-Aceto-2-hydroxybutanoate + Thiamine diphosphate in the cytosol. (S)-2-Aceto-2-hydroxybutanoate pyruvate-lyase (carboxylating) (EC 2.2.1.6), encoded by 903917.3.2483_6.peg or 903917.3.2484_7.peg.
- (S)-2-Aceto-2-hydroxybutanoate <=> (R)-3-Hydroxy-3-methyl-2-oxopentanoate in the cytosol. (S)-2-Aceto-2-hydroxybutanoate isomerase (EC 1.1.1.86, 5.4.99.3), encoded by Acinetobacter_nosocomialis_WC_487__.RAST.CDS.2588.
- (R)-2,3-Dihydroxy-3-methylpentanoate + NADP+ <=> (R)-3-Hydroxy-3-methyl-2-oxopentanoate + H+ + NADPH in the cytosol. (R)-2,3-Dihydroxy-3-methylpentanoate:NADP+ oxidoreductase (EC 1.1.1.86), encoded by Acinetobacter_nosocomialis_WC_487__.RAST.CDS.2588.
- (S)-2-Aceto-2-hydroxybutanoate + H+ + NADPH <=> (R)-2,3-Dihydroxy-3-methylpentanoate + NADP+ in the cytosol. ketol-acid reductoisomerase (2-Acetolactate) (EC 1.1.1.86), encoded by 903917.3.2485.peg.
- (R)-2,3-Dihydroxy-3-methylpentanoate => 3-methyl-2-oxopentanoate + H2O in the cytosol. Dihydroxy-acid dehydratase (2,3-dihydroxy-3-methylpentanoate) (EC 4.2.1.9), encoded by 903917.3.3252.peg.
- H+ + Pyruvate + Thiamine diphosphate => CO2 + Hydroxy ethyl Thiamin diphosphate in the cytosol. pyruvatethiamin diphosphate acetaldehydetransferase (EC 2.2.1.6), encoded by Acinetobacter_nosocomialis_WC_487__.RAST.CDS.3673 or (Acinetobacter_nosocomialis_WC_487__.RAST.CDS.2587 and Acinetobacter_nosocomialis_WC_487__.RAST.CDS.2586) or Acinetobacter_nosocomialis_WC_487__.RAST.CDS.3889.
- (S)-2-Acetolactate + Thiamine diphosphate <=> Hydroxy ethyl Thiamin diphosphate + Pyruvate in the cytosol. 2-Acetolactate pyruvate-lyase (carboxylating) (EC 2.2.1.6), encoded by 903917.3.2483_6.peg or 903917.3.2484_7.peg.
- S-Acetyldihydrolipoamide + Thiamine diphosphate => Hydroxy ethyl Thiamin diphosphate + lipoamide in the cytosol. Lipoamide synthase (EC 1.2.4.1), encoded by Acinetobacter_nosocomialis_WC_487__.RAST.CDS.3889.
- 3-Carboxy-2-hydroxy-4-methylpentanoate + NAD+ <=> 3-Carboxy-4-methyl-2-oxopentanoate + H+ + NADH in the cytosol. 3-isopropylmalate dehydrogenase (EC 1.1.1.85), encoded by 903917.3.2896.peg.
- 3-Carboxy-4-methyl-2-oxopentanoate + H+ => 4-methyl-2-oxopentanoate + CO2 in the cytosol. 2-Oxo-4-methyl-3-carboxypentanoate decarboxylation (EC 1.1.1.85), no gene assigned.
- 3-Carboxy-2-hydroxy-4-methylpentanoate <=> 2-Isopropylmaleate + H2O in the cytosol. 3-isopropylmalate dehydratase (EC 4.2.1.33), encoded by 903917.3.2893_15.peg or 903917.3.2894_16.peg.
- 2-Isopropylmaleate + H2O <=> 3-Carboxy-3-hydroxy-4-methylpentanoate in the cytosol. 2-isopropylmalate hydratase (EC 4.2.1.33), encoded by 903917.3.2893_15.peg or 903917.3.2894_16.peg.
- (R)-2,3-Dihydroxy-3-methylbutanoate + NADP+ <=> (S)-2-Acetolactate + H+ + NADPH in the cytosol. ketol-acid reductoisomerase (2,3-dihydroxy-3-methylbutanoate) (EC 1.1.1.86), encoded by 903917.3.2485.peg.
- (S)-2-Acetolactate <=> 2-Oxo-3-hydroxyisovalerate in the cytosol. (S)-2-Acetolactate isomerase (EC 5.4.99.3, 1.1.1.86), encoded by 903917.3.2485.peg.
- (R)-2,3-Dihydroxy-3-methylbutanoate + NADP+ <=> 2-Oxo-3-hydroxyisovalerate + H+ + NADPH in the cytosol. ketol-acid reductoisomerase (2,3-dihydroxy-3-methylbutanoate) (EC 1.1.1.86), encoded by 903917.3.2485.peg.
- 2-methylacetoacetyl-CoA(4-) + CoA => Acetyl-CoA + Propanoyl-CoA in the cytosol. 2-Methylacetyl-CoA thiolase (EC 2.3.1.16), encoded by Acinetobacter_nosocomialis_WC_487__.RAST.CDS.2889 or Acinetobacter_nosocomialis_WC_487__.RAST.CDS.746 or Acinetobacter_nosocomialis_WC_487__.RAST.CDS.3063 or Acinetobacter_nosocomialis_WC_487__.RAST.CDS.451 or Acinetobacter_nosocomialis_WC_487__.RAST.CDS.246 or Acinetobacter_nosocomialis_WC_487__.RAST.CDS.3072.
- CoA + 3-oxopropanoate + NAD+ => Acetyl-CoA + CO2 + NADH in the cytosol. methylmalonate-semialdehyde dehydrogenase (malonic semialdehyde) (EC 1.2.1.27), encoded by Acinetobacter_nosocomialis_WC_487__.RAST.CDS.1616 or Acinetobacter_nosocomialis_WC_487__.RAST.CDS.3616.
- Acetoacetate + Succinyl-CoA => Acetoacetyl-CoA + Succinate in the cytosol. 3-oxoacid CoA-transferase (Succinyl-CoA: acetoacetate) (EC 2.8.3.5), encoded by Acinetobacter_nosocomialis_WC_487__.RAST.CDS.448.

Genes: Acinetobacter_nosocomialis_WC_487__.RAST.CDS.2588, Acinetobacter_nosocomialis_WC_487__.RAST.CDS.3485, Acinetobacter_nosocomialis_WC_487__.RAST.CDS.1611, Acinetobacter_nosocomialis_WC_487__.RAST.CDS.3538, 903917.3.1325.peg, 903917.3.2483_6.peg, 903917.3.2484_7.peg, Acinetobacter_nosocomialis_WC_487__.RAST.CDS.3673, Acinetobacter_nosocomialis_WC_487__.RAST.CDS.2587, Acinetobacter_nosocomialis_WC_487__.RAST.CDS.2586, Acinetobacter_nosocomialis_WC_487__.RAST.CDS.3889, Acinetobacter_nosocomialis_WC_487__.RAST.CDS.410, Acinetobacter_nosocomialis_WC_487__.RAST.CDS.2674, Acinetobacter_nosocomialis_WC_487__.RAST.CDS.770, Acinetobacter_nosocomialis_WC_487__.RAST.CDS.1961, Acinetobacter_nosocomialis_WC_487__.RAST.CDS.355, Acinetobacter_nosocomialis_WC_487__.RAST.CDS.3256, Acinetobacter_nosocomialis_WC_487__.RAST.CDS.707, Acinetobacter_nosocomialis_WC_487__.RAST.CDS.1613, Acinetobacter_nosocomialis_WC_487__.RAST.CDS.3310, Acinetobacter_nosocomialis_WC_487__.RAST.CDS.1973, Acinetobacter_nosocomialis_WC_487__.RAST.CDS.1988, 903917.3.2485.peg, 903917.3.3252.peg, Acinetobacter_nosocomialis_WC_487__.RAST.CDS.1615, Acinetobacter_nosocomialis_WC_487__.RAST.CDS.3073, Acinetobacter_nosocomialis_WC_487__.RAST.CDS.3257, Acinetobacter_nosocomialis_WC_487__.RAST.CDS.1970, Acinetobacter_nosocomialis_WC_487__.RAST.CDS.2890, 903917.3.3016_18.peg, 903917.3.2896.peg, 903917.3.2893_15.peg, 903917.3.2894_16.peg, Acinetobacter_nosocomialis_WC_487__.RAST.CDS.2889, Acinetobacter_nosocomialis_WC_487__.RAST.CDS.746, Acinetobacter_nosocomialis_WC_487__.RAST.CDS.3063, Acinetobacter_nosocomialis_WC_487__.RAST.CDS.451, Acinetobacter_nosocomialis_WC_487__.RAST.CDS.246, Acinetobacter_nosocomialis_WC_487__.RAST.CDS.3072, Acinetobacter_nosocomialis_WC_487__.RAST.CDS.1985, Acinetobacter_nosocomialis_WC_487__.RAST.CDS.1987, Acinetobacter_nosocomialis_WC_487__.RAST.CDS.1986, Acinetobacter_nosocomialis_WC_487__.RAST.CDS.1616, Acinetobacter_nosocomialis_WC_487__.RAST.CDS.3616, Acinetobacter_nosocomialis_WC_487__.RAST.CDS.448